Protein homeostasis > ubiquitin-proteasome system > 26S proteasome > 20S core particle > beta-type components > component beta type-1
Digitaria exilis, MapMan bin assignment (PLAZA 5.0)

Identifier: 19.2.5.1.2.1
Parent bin: Protein homeostasis > ubiquitin-proteasome system > 26S proteasome > 20S core particle > beta-type components

Genes assigned to this bin (3):
- Dexi4B01G0002630
- Dexi9A01G0006370
- Dexi9B01G0006050
